Proteasomal Pup-dependent pathway in Geodermatophilus dictyosporus

Class: Protein degradation. Proteins placed by automatic annotation (unreviewed entries).

Other members. Genes: pup (SAMN05660464_1050, A0A1I5JUI8), pafA (SAMN05660464_1054, A0A1I5JUW6), prcB (SAMN05660464_1052, A0A1I5JVX5), prcA (SAMN05660464_1053, A0A1I5JVZ3)
